S-adenosyl-L-methionine biosynthesis in Streptomyces scabiei 87.22

Class: Amino-acid biosynthesis. Proteins placed by automatic annotation (unreviewed entries).

Sub-pathway: S-adenosyl-L-methionine from L-methionine
Step 1 of 1: methionine adenosyltransferase (EC 2.5.1.6). Genes: metK (SCAB_75311, C9Z7L0)
  L-methionine + ATP + H2O = S-adenosyl-L-methionine + phosphate + diphosphate [RHEA:21080]
